Phenylalanine metabolism - Acyrthosiphon pisum (pea aphid)
KEGG pathway api00360
Organism: Acyrthosiphon pisum (pea aphid) (Eukaryotes > Animals > Insects > other Insecta)
Genes are placed on KEGG's reference pathway by orthology. The organism may not use every step.
Class: Metabolism > Amino acid metabolism

[Reactions]
Phenylpyruvate <=> L-Phenylalanine. L-Phenylalanine + 2-Oxoglutarate <=> Phenylpyruvate + L-Glutamate (R00694, EC 2.6.1.1). Catalysed by aspartate aminotransferase, cytoplasmic: 100161812, 100163139, Got1 (100165255); aspartate aminotransferase, mitochondrial: Got2 (100144899).
Phenylpyruvate <=> 2-Hydroxy-3-phenylpropenoate (R01378, EC 5.3.2.1). Catalysed by phenylpyruvate tautomerase: 100144890, 100161225, 100162394, 100164929, 100165124, 100570612, 103309364.
L-Phenylalanine => Phenethylamine. L-Phenylalanine <=> Phenethylamine + CO2 (R00699, EC 4.1.1.28). Catalysed by aromatic-L-amino-acid/L-tryptophan decarboxylase: 100160466, Ddc (100168964).
L-Phenylalanine => L-Tyrosine. Tetrahydrobiopterin + L-Phenylalanine + Oxygen <=> Dihydrobiopterin + L-Tyrosine + H2O (R01795, EC 1.14.16.1). Catalysed by phenylalanine-4-hydroxylase: Hn (100166971).
